Glutathione metabolism in Novosphingobium barchaimii LL02

Class: Sulfur metabolism. Proteins placed by automatic annotation (unreviewed entries).

Member: glutathione gamma-glutamate hydrolase (EC 3.4.19.13); gamma-glutamyltransferase (EC 2.3.2.2). Genes: V474_24720 (A0A0J7XNT2)
  an S-substituted glutathione + H2O = an S-substituted L-cysteinylglycine + L-glutamate [RHEA:59468]
  an N-terminal (5-L-glutamyl)-[peptide] + an alpha-amino acid = 5-L-glutamyl amino acid + an N-terminal L-alpha-aminoacyl-[peptide] [RHEA:23904]
  glutathione + H2O = L-cysteinylglycine + L-glutamate [RHEA:28807]
